Membrane bioenergetics in Bacillus caseinilyticus SP
Subsystem of EMBL GEMs Bacillus caseinilyticus SP, a genome-scale metabolic model of Bacillus caseinilyticus SP. It holds 3 reactions and 6 genes.
The model file names no subsystems; reactions are grouped by the subsystem or pathway that their identifiers have in BiGG, VMH, KEGG or MetaCyc, so a group may be only a fragment of its pathway.

1. FMN reductase  NADPH dependent
   FMN + H+ + NADPH => NADP+ + Flavin mononucleotide reduced  (cytosol)
   Genes: WP_090887707.1

2. NADH dehydrogenase  Menaquinone 7  no proton
   H+ + NADH + Menaquinone 7 => NAD+ + Menaquinol 7  (cytosol)
   Genes: WP_090892636.1 or WP_090892643.1

3. Nitrate reductase
   2 H+ [cytosol] + Nitrate [cytosol] + Menaquinol 7 [cytosol] => H2O [cytosol] + Nitrite [cytosol] + 2 H+ [extracellular space] + Menaquinone 7 [cytosol]
   Genes: WP_090891803.1 and WP_090891804.1 and WP_090891805.1

Genes: WP_090887707.1, WP_090892636.1, WP_090892643.1, WP_090891803.1, WP_090891804.1, WP_090891805.1